beta-Lactam resistance - Deinococcus actinosclerus
KEGG pathway dab01501
Organism: Deinococcus actinosclerus (Prokaryotes > Bacteria > Deinococcota > Deinococcus)
The steps and any description are KEGG's general ones. This genome's genes are matched to them by orthology.
Class: Human Diseases > Drug resistance: antimicrobial

The beta-lactam antibiotics are the most widely used group of antibiotics, which exert their effect by interfering with the structural crosslinking of peptidoglycans in bacterial cell walls. Over the past decades, a rapid increase in the number of beta-lactam-resistant clinical isolates is observed. Bacterial resistance to beta-lactam antibiotics can be achieved by any of the following strategies: producing inactivating enzymes called beta-lactamases, altering the beta-lactam targets of penicillin-binding proteins (PBPs), reducing transport of beta-lactams into the periplasmic space via changes in porins, and using the mechanisms for exclusion of beta-lactams by way of efflux pumps. Resistance may result from intrinsic properties of organisms, through gene mutations, and through plasmid- and transposon-specified genes.

Interactions and regulation (reference wiring, genes placed by orthology)
- Key: -> activation, -| inhibition, => induced expression, =| repressed expression, --- binding, -+- dissociation, ..> indirect effect, -/- lost interaction, ... state change.
- beta-Lactam antibiotics -| AUC44_09060 [mrcA]/AUC44_14765 [mrcA]; AUC44_06435 [mrdA]; AUC44_04125 [tolC]

Genes
- AUC44_06985: beta-N-acetylhexosaminidase [K01207; EC 3.2.1.52]
- AUC44_04125: transporter [K12340]
- AUC44_09060: glycosyl transferase [K05366; EC 2.4.99.28, 3.4.16.4]
- AUC44_14765: peptidoglycan glycosyltransferase [K05366; EC 2.4.99.28, 3.4.16.4]
- AUC44_06435: penicillin-binding protein [K05515; EC 3.4.16.4]
